# Protein translocation > nucleus > nucleocytoplasmic transport > Ran-activating protein (Ran-GAP)

Organism: Actinidia chinensis
Source: MapMan bin assignment (PLAZA 5.0)

Genes assigned to this bin (3):
- Actinidia36982
- Actinidia24891
- Actinidia21114

Identifier: 23.5.1.4
Parent bin: Protein translocation > nucleus > nucleocytoplasmic transport
